AMP biosynthesis via salvage pathway in Phaeodactylibacter luteus

Class: Purine metabolism. Proteins placed by automatic annotation (unreviewed entries).

Sub-pathway: AMP from ADP
Step 1 of 1: adenylate kinase (EC 2.7.4.3). Genes: adk (FRY97_13855, A0A5C6RM97)
  AMP + ATP = 2 ADP [RHEA:12973]
